Gluconeogenesis in Methylocystis bryophila

Class: Carbohydrate biosynthesis. Proteins placed by automatic annotation (unreviewed entries).

Member: pyruvate, water dikinase (EC 2.7.9.2). Genes: B1812_18215 (A0A1W6MYP9)
  pyruvate + ATP + H2O = phosphoenolpyruvate + AMP + phosphate + 2 H(+) [RHEA:11364]
Member: glucose-6-phosphate isomerase (EC 5.3.1.9). Genes: pgi (B1812_03175, A0A1W6MRK8)
  alpha-D-glucose 6-phosphate = beta-D-fructose 6-phosphate [RHEA:11816]
Member: triose-phosphate isomerase (EC 5.3.1.1). Genes: tpiA (B1812_03480, A0A1W6MRR8)
  D-glyceraldehyde 3-phosphate = dihydroxyacetone phosphate [RHEA:18585]
Member: phosphoenolpyruvate carboxykinase (ATP) (EC 4.1.1.49). Genes: pckA (B1812_19060, A0A1W6N1V7)
  oxaloacetate + ATP = phosphoenolpyruvate + ADP + CO2 [RHEA:18617]
